Organism: Sedimentisphaera cyanobacteriorum. Proteins placed by automatic annotation (unreviewed entries).

Sub-pathway: (S)-dihydroorotate from bicarbonate
Step 1 of 3: carbamoyl-phosphate synthase (glutamine-hydrolyzing) (EC 6.3.5.5); glutaminase (EC 3.5.1.2). Genes: carA (L21SP3_00091, A0A1Q2HM29)
  hydrogencarbonate + L-glutamine + 2 ATP + H2O = carbamoyl phosphate + L-glutamate + 2 ADP + phosphate + 2 H(+) [RHEA:18633]
  L-glutamine + H2O = L-glutamate + NH4(+) [RHEA:15889]
Step 1 of 3: carbamoyl-phosphate synthase (glutamine-hydrolyzing) (EC 6.3.5.5); carbamoyl-phosphate synthase (ammonia) (EC 6.3.4.16). Genes: carB (L21SP3_00092, A0A1Q2HM75)
  hydrogencarbonate + L-glutamine + 2 ATP + H2O = carbamoyl phosphate + L-glutamate + 2 ADP + phosphate + 2 H(+) [RHEA:18633]
  hydrogencarbonate + NH4(+) + 2 ATP = carbamoyl phosphate + 2 ADP + phosphate + 2 H(+) [RHEA:18029]
Step 2 of 3: aspartate carbamoyltransferase (EC 2.1.3.2). Genes: pyrB (L21SP3_00130, A0A1Q2HM67)
  carbamoyl phosphate + L-aspartate = N-carbamoyl-L-aspartate + phosphate + H(+) [RHEA:20013]
Step 3 of 3: dihydroorotase (EC 3.5.2.3). Genes: pyrC (L21SP3_00129, A0A1Q2HM93)
  (S)-dihydroorotate + H2O = N-carbamoyl-L-aspartate + H(+) [RHEA:24296]

Sub-pathway: UMP from orotate
Step 1 of 2: orotate phosphoribosyltransferase (EC 2.4.2.10). Genes: pyrE (L21SP3_00370, A0A1Q2HMX1)
  orotidine 5'-phosphate + diphosphate = orotate + 5-phospho-alpha-D-ribose 1-diphosphate [RHEA:10380]
Step 2 of 2: orotidine-5'-phosphate decarboxylase (EC 4.1.1.23). Genes: L21SP3_00610 (A0A1Q2HMQ5)
  orotidine 5'-phosphate + H(+) = UMP + CO2 [RHEA:11596]

Not placed at a step:
Member. Genes: pyrD (L21SP3_02106, A0A1Q2HS37)
  (S)-dihydroorotate + A = orotate + AH2 [RHEA:18073]

Pathway: UMP biosynthesis via de novo pathway (pyrimidine metabolism) in Sedimentisphaera cyanobacteriorum.
